# Valine, leucine and isoleucine degradation - Halohasta litchfieldiae
KEGG pathway hae00280
Organism: Halohasta litchfieldiae (Prokaryotes > Archaea > Methanobacteriota > Halohasta)
Derived from the reference map by orthology, which does not show that the pathway is active here.
Only part of this genome's gene assignments is listed here.
Class: Metabolism > Amino acid metabolism

## Propanoyl-CoA metabolism, propanoyl-CoA => succinyl-CoA (module M00741, complete in this genome)
1. Propanoyl-CoA => (S)-Methylmalonyl-CoA. ATP + Propanoyl-CoA + HCO3- <=> ADP + Orthophosphate + (S)-Methylmalonyl-CoA (R01859, EC 6.4.1.3). Catalysed by acetyl-CoA/propionyl-CoA/long-chain acyl-CoA carboxylase, biotin carboxylase, biotin carboxyl carrier protein: halTADL_1629; acetyl-CoA/propionyl-CoA carboxylase carboxyl transferase subunit: halTADL_1623; acetyl-CoA/propionyl-CoA carboxylase, PccX subunit: halTADL_1624.
2. (S)-Methylmalonyl-CoA <=> (R)-Methylmalonyl-CoA. (R)-Methylmalonyl-CoA <=> (S)-Methylmalonyl-CoA (R02765, EC 5.1.99.1). Catalysed by methylmalonyl-CoA/ethylmalonyl-CoA epimerase: halTADL_3239.
3. (R)-Methylmalonyl-CoA <=> Succinyl-CoA (R00833, EC 5.4.99.2). Catalysed by methylmalonyl-CoA mutase, N-terminal domain: halTADL_3241; methylmalonyl-CoA mutase, C-terminal domain: halTADL_1635.

## Further reactions
- L-Leucine <=> 4-Methyl-2-oxopentanoate. L-Leucine + 2-Oxoglutarate <=> 4-Methyl-2-oxopentanoate + L-Glutamate (R01090, EC 2.6.1.42). Catalysed by branched-chain amino acid aminotransferase: halTADL_0931, halTADL_1961.
- Enzyme N6-(dihydrolipoyl)lysine => Enzyme N6-(lipoyl)lysine. Enzyme N6-(dihydrolipoyl)lysine + NAD+ <=> Enzyme N6-(lipoyl)lysine + NADH + H+ (R07618, EC 1.8.1.4). Catalysed by dihydrolipoyl dehydrogenase: halTADL_0430, halTADL_2144.
- 2-Methylacetoacetyl-CoA => Propanoyl-CoA + Acetyl-CoA. Propanoyl-CoA + Acetyl-CoA <=> CoA + 2-Methylacetoacetyl-CoA (R00927, EC 2.3.1.16). Catalysed by acetyl-CoA acyltransferase: halTADL_3329.
- Acetyl-CoA <=> Acetoacetyl-CoA. 2 Acetyl-CoA <=> CoA + Acetoacetyl-CoA (R00238, EC 2.3.1.16, 2.3.1.9). Catalysed by acetyl-CoA C-acetyltransferase: halTADL_0920, halTADL_3136; acetyl-CoA acyltransferase: halTADL_3329.
- Acetyl-CoA + Acetoacetyl-CoA => (S)-3-Hydroxy-3-methylglutaryl-CoA. (S)-3-Hydroxy-3-methylglutaryl-CoA + CoA <=> Acetyl-CoA + H2O + Acetoacetyl-CoA (R01978, EC 2.3.3.10). Catalysed by hydroxymethylglutaryl-CoA synthase: halTADL_0750.
- (S)-Methylmalonate semialdehyde => Methylmalonate. (S)-Methylmalonate semialdehyde + NAD+ + H2O <=> Methylmalonate + NADH + H+ (R03869, EC 1.2.1.3). Catalysed by aldehyde dehydrogenase (NAD+): halTADL_2368, halTADL_2450.
- L-Valine <=> 3-Methyl-2-oxobutanoic acid. L-Valine + 2-Oxoglutarate <=> 3-Methyl-2-oxobutanoic acid + L-Glutamate (R01214, EC 2.6.1.42). Catalysed by branched-chain amino acid aminotransferase: halTADL_0931, halTADL_1961.
- L-Isoleucine <=> (S)-3-Methyl-2-oxopentanoic acid. L-Isoleucine + 2-Oxoglutarate <=> (S)-3-Methyl-2-oxopentanoic acid + L-Glutamate (R02199, EC 2.6.1.42). Catalysed by branched-chain amino acid aminotransferase: halTADL_0931, halTADL_1961.

## Modules complete in this genome
- Propanoyl-CoA metabolism, propanoyl-CoA => succinyl-CoA (M00741)
